Organism: Colletotrichum orchidophilum. Proteins placed by automatic annotation (unreviewed entries).

Other members. Genes: CORC01_14141 (A0A1G4AN88), CORC01_04074 (A0A1G4BHJ3)

Pathway: glycerol degradation via glycerol kinase pathway (polyol metabolism) in Colletotrichum orchidophilum.
